Organism: Thermobifida cellulosilytica TB100. Proteins placed by automatic annotation (unreviewed entries).

Sub-pathway: 5-amino-1-(5-phospho-D-ribosyl)imidazole from N(2)-formyl-N(1)-(5-phospho-D-ribosyl)glycinamide
Step 1 of 2: phosphoribosylformylglycinamidine synthase (EC 6.3.5.3). Genes: purL (AC529_11740, A0A147KGM3), purS (AC529_02430, A0A147KLW2)
  N(2)-formyl-N(1)-(5-phospho-beta-D-ribosyl)glycinamide + L-glutamine + ATP + H2O = 2-formamido-N(1)-(5-O-phospho-beta-D-ribosyl)acetamidine + L-glutamate + ADP + phosphate + H(+) [RHEA:17129]
Step 1 of 2: phosphoribosylformylglycinamidine synthase (EC 6.3.5.3); glutaminase (EC 3.5.1.2). Genes: purQ (AC529_11750, A0A147KGI7)
  N(2)-formyl-N(1)-(5-phospho-beta-D-ribosyl)glycinamide + L-glutamine + ATP + H2O = 2-formamido-N(1)-(5-O-phospho-beta-D-ribosyl)acetamidine + L-glutamate + ADP + phosphate + H(+) [RHEA:17129]
  L-glutamine + H2O = L-glutamate + NH4(+) [RHEA:15889]
Step 2 of 2: phosphoribosylformylglycinamidine cyclo-ligase (EC 6.3.3.1). Genes: purM (AC529_03370, A0A147KL34)
  2-formamido-N(1)-(5-O-phospho-beta-D-ribosyl)acetamidine + ATP = 5-amino-1-(5-phospho-beta-D-ribosyl)imidazole + ADP + phosphate + H(+) [RHEA:23032]

Sub-pathway: 5-amino-1-(5-phospho-D-ribosyl)imidazole-4-carboxylate from 5-amino-1-(5-phospho-D-ribosyl)imidazole (N5-CAIR route)
Step 1 of 2: 5-(carboxyamino)imidazole ribonucleotide synthase (EC 6.3.4.18). Genes: purK (AC529_13240, A0A147KGH1)
  5-amino-1-(5-phospho-beta-D-ribosyl)imidazole + hydrogencarbonate + ATP = 5-carboxyamino-1-(5-phospho-D-ribosyl)imidazole + ADP + phosphate + 2 H(+) [RHEA:19317]
Step 2 of 2: 5-(carboxyamino)imidazole ribonucleotide mutase (EC 5.4.99.18). Genes: purE (AC529_13235, A0A147KG65)
  5-carboxyamino-1-(5-phospho-D-ribosyl)imidazole + H(+) = 5-amino-1-(5-phospho-D-ribosyl)imidazole-4-carboxylate [RHEA:13193]

Sub-pathway: 5-amino-1-(5-phospho-D-ribosyl)imidazole-4-carboxamide from 5-amino-1-(5-phospho-D-ribosyl)imidazole-4-carboxylate
Step 1 of 2: phosphoribosylaminoimidazolesuccinocarboxamide synthase (EC 6.3.2.6). Genes: purC (AC529_03195, A0A147KLP0)
  5-amino-1-(5-phospho-D-ribosyl)imidazole-4-carboxylate + L-aspartate + ATP = (2S)-2-[5-amino-1-(5-phospho-beta-D-ribosyl)imidazole-4-carboxamido]succinate + ADP + phosphate + 2 H(+) [RHEA:22628]
Step 2 of 2: adenylosuccinate lyase (EC 4.3.2.2). Genes: AC529_03200 (A0A147KLN5)
  (2S)-2-[5-amino-1-(5-phospho-beta-D-ribosyl)imidazole-4-carboxamido]succinate = 5-amino-1-(5-phospho-beta-D-ribosyl)imidazole-4-carboxamide + fumarate [RHEA:23920]
  N(6)-(1,2-dicarboxyethyl)-AMP = fumarate + AMP [RHEA:16853]

Sub-pathway: IMP from 5-formamido-1-(5-phospho-D-ribosyl)imidazole-4-carboxamide
Step 1 of 1: IMP cyclohydrolase (EC 3.5.4.10); phosphoribosylaminoimidazolecarboxamide formyltransferase (EC 2.1.2.3). Genes: purH (AC529_13035, A0A147KG47)
  IMP + H2O = 5-formamido-1-(5-phospho-D-ribosyl)imidazole-4-carboxamide [RHEA:18445]
  (6R)-10-formyltetrahydrofolate + 5-amino-1-(5-phospho-beta-D-ribosyl)imidazole-4-carboxamide = 5-formamido-1-(5-phospho-D-ribosyl)imidazole-4-carboxamide + (6S)-5,6,7,8-tetrahydrofolate [RHEA:22192]

Sub-pathway: N(1)-(5-phospho-D-ribosyl)glycinamide from 5-phospho-alpha-D-ribose 1-diphosphate
Step 1 of 2: amidophosphoribosyltransferase (EC 2.4.2.14). Genes: purF (AC529_03375, A0A147KL39)
  5-phospho-beta-D-ribosylamine + L-glutamate + diphosphate = 5-phospho-alpha-D-ribose 1-diphosphate + L-glutamine + H2O [RHEA:14905]
Step 2 of 2: phosphoribosylamine--glycine ligase (EC 6.3.4.13). Genes: purD (AC529_03205, A0A147KLG3)
  5-phospho-beta-D-ribosylamine + glycine + ATP = N(1)-(5-phospho-beta-D-ribosyl)glycinamide + ADP + phosphate + H(+) [RHEA:17453]

Sub-pathway: formate from 10-formyl-5,6,7,8-tetrahydrofolate
Step 1 of 1: formyltetrahydrofolate deformylase (EC 3.5.1.10). Genes: purU (AC529_03095, A0A147KLN7), purU (AC529_01630, A0A147KME9)
  (6R)-10-formyltetrahydrofolate + H2O = (6S)-5,6,7,8-tetrahydrofolate + formate + H(+) [RHEA:19833]

Pathway: IMP biosynthesis via de novo pathway (purine metabolism) in Thermobifida cellulosilytica TB100.
